Urea degradation in Krasilnikoviella flava

Class: Nitrogen metabolism. Proteins placed by automatic annotation (unreviewed entries).

Sub-pathway: CO(2) and NH(3) from urea (urease route)
Step 1 of 1: urease (EC 3.5.1.5). Genes: ureC (SAMN04324258_1255, A0A1T5JCM1)
  urea + 2 H2O + H(+) = hydrogencarbonate + 2 NH4(+) [RHEA:20557]
